Creatine biosynthesis in Phainopepla nitens

Class: Amine and polyamine biosynthesis. Proteins placed by automatic annotation (unreviewed entries).

Sub-pathway: creatine from L-arginine and glycine
Step 1 of 2: glycine amidinotransferase (EC 2.1.4.1). Genes: Gatm (PHANIT_R13072, A0A7L1TLF2)
  L-arginine + glycine = guanidinoacetate + L-ornithine [RHEA:13201]
